Organism: Merismopedia glauca CCAP 1448/3. Proteins placed by automatic annotation (unreviewed entries).

Sub-pathway: UDP from UMP (UMPK route)
Step 1 of 1: UMP kinase (EC 2.7.4.22). Genes: pyrH (C7B64_13880, A0A2T1C223)
  UMP + ATP = UDP + ADP [RHEA:24400]

Sub-pathway: CTP from UDP
Step 2 of 2: CTP synthase (glutamine hydrolyzing) (EC 6.3.4.2). Genes: pyrG (C7B64_21895, A0A2T1BXN2)
  UTP + L-glutamine + ATP + H2O = CTP + L-glutamate + ADP + phosphate + 2 H(+) [RHEA:26426]
  UTP + NH4(+) + ATP = CTP + ADP + phosphate + 2 H(+) [RHEA:16597]
  L-glutamine + H2O = L-glutamate + NH4(+) [RHEA:15889]

Pathway: CTP biosynthesis via de novo pathway (pyrimidine metabolism) in Merismopedia glauca CCAP 1448/3.
